NAD(+) biosynthesis in Legionella waltersii

Class: Cofactor biosynthesis. Proteins placed by automatic annotation (unreviewed entries).

Sub-pathway: iminoaspartate from L-aspartate (oxidase route)
Step 1 of 1: L-aspartate oxidase (EC 1.4.3.16). Genes: nadB (Lwal_0268, A0A0W1AN80)
  L-aspartate + O2 = iminosuccinate + H2O2 [RHEA:25876]

Sub-pathway: nicotinate D-ribonucleotide from nicotinate
Step 1 of 1: nicotinate phosphoribosyltransferase (EC 6.3.4.21). Genes: Lwal_1485 (A0A0W1ADJ8)
  5-phospho-alpha-D-ribose 1-diphosphate + nicotinate + ATP + H2O = nicotinate beta-D-ribonucleotide + ADP + phosphate + diphosphate [RHEA:36163]

Sub-pathway: quinolinate from L-kynurenine
Step 1 of 3: kynurenine 3-monooxygenase (EC 1.14.13.9). Genes: kmo (Lwal_0356, A0A0W1ANL2)
  L-kynurenine + NADPH + O2 + H(+) = 3-hydroxy-L-kynurenine + NADP(+) + H2O [RHEA:20545]

Sub-pathway: nicotinate D-ribonucleotide from quinolinate
Step 1 of 1: nicotinate-nucleotide diphosphorylase (carboxylating) (EC 2.4.2.19). Genes: nadC (Lwal_0274, A0A0W1AN92)
  nicotinate beta-D-ribonucleotide + CO2 + diphosphate = quinolinate + 5-phospho-alpha-D-ribose 1-diphosphate + 2 H(+) [RHEA:12733]

Sub-pathway: deamido-NAD(+) from nicotinate D-ribonucleotide
Step 1 of 1: nicotinate-nucleotide adenylyltransferase (EC 2.7.7.18). Genes: nadD (Lwal_0828, A0A0W1ALY9)
  nicotinate beta-D-ribonucleotide + ATP + H(+) = deamido-NAD(+) + diphosphate [RHEA:22860]

Sub-pathway: NAD(+) from deamido-NAD(+) (L-Gln route)
Step 1 of 1: NAD(+) synthase (glutamine-hydrolyzing) (EC 6.3.5.1). Genes: nadE (Lwal_2842, A0A0W1A0C1)
  deamido-NAD(+) + L-glutamine + ATP + H2O = L-glutamate + AMP + diphosphate + NAD(+) + H(+) [RHEA:24384]

Not placed at a step:
Other members. Genes: nadA (Lwal_0267, A0A0W1ANB1)
